# Lipid metabolism > lipid degradation > fatty acid degradation > alpha-oxidation > alpha dioxygenase

Organism: Solanum tuberosum
Source: MapMan bin assignment (PLAZA 5.0)

Genes assigned to this bin (4):
- LOC102578713 (alpha-dioxygenase 2)
- LOC102583448 (alpha-dioxygenase 1-like)
- LOC102583777 (alpha-dioxygenase 1-like)
- LOC102584442 (alpha-dioxygenase 1-like)

Identifier: 5.7.3.4.1
Parent bin: Lipid metabolism > lipid degradation > fatty acid degradation > alpha-oxidation
